Organism: Mus musculus (translated from human by orthology)

Regulation collected from pathway and interaction resources:
1. Rac2 activates [this gene product] [HINT, HPRD, Wang; PMID 38355798, 11893732]
2. Spi1 (Transcription factor PU.1) acts on [this gene product] [SPIKE; PMID 10233904]
3. Signalling regulators without a cited paper, each activates [this gene product]: Ager, Mok, Nampt, Ripk3 [KEGG]; Agtr1a, Agtr1b [KEGG-MEDICUS]; Vcam1 [Wang]
4. Signalling regulators without a cited paper, each inhibits [this gene product]: Gata3 [Wang]
5. Hoxa10 (Homeobox protein Hox-A10) represses transcription of [this gene product] [ExTRI, NTNU.Curated; PMID 10766757, 15496449, 15681849, 16210632, 17439948]
6. Spi1 (Transcription factor PU.1) induces transcription of [this gene product] [ARACNe-GTEx, DoRothEA-A, ExTRI, HTRI, HTRIdb, PAZAR, ReMap, RegNetwork, TRED, TRRUST, DoRothEA confidence A; PMID 10233904, 11241298, 11926990, 15618156, 9593745]
7. Irf8 (Interferon regulatory factor 8) induces transcription of [this gene product] [ARACNe-GTEx, DoRothEA-A, HOCOMOCO, HTRI, HTRIdb, SIGNOR, TRRUST, DoRothEA confidence A; PMID 11483597, 9593745]
8. Satb1 represses transcription of [this gene product] [ExTRI, TRRUST, DoRothEA confidence D; PMID 11577075, 14605447]
9. Elf1 (ETS-related transcription factor Elf-1) induces transcription of [this gene product] [TRRUST, DoRothEA confidence D; PMID 10233904]
10. Ep300 (Histone acetyltransferase p300) represses transcription of [this gene product] [TRRUST; PMID 14605447]
11. Gata1 (Erythroid transcription factor) induces transcription of [this gene product] [DoRothEA-A, HTRI, HTRIdb, SIGNOR, TRRUST, DoRothEA confidence A; PMID 10734088]
12. Gata2 (Endothelial transcription factor GATA-2) represses transcription of [this gene product] [DoRothEA-A, GEREDB, HTRI, HTRIdb, SIGNOR, TRRUST, DoRothEA confidence A; PMID 10734088]
13. Hoxa9 (Homeobox protein Hox-A9) induces transcription of [this gene product] [ExTRI, NTNU.Curated; PMID 15681849]
14. Irf1 (Interferon regulatory factor 1) induces transcription of [this gene product] [DoRothEA-A, HTRI, HTRIdb, TRRUST, DoRothEA confidence A; PMID 9593745]
15. Meis1 (Homeobox protein Meis1) represses transcription of [this gene product] [NTNU.Curated; PMID 15681849]
16. Pbx1 (Pre-B-cell leukemia transcription factor 1) induces transcription of [this gene product] [NTNU.Curated; PMID 15681849]
17. Binding partners, no direction known: Cyba [BioGRID, HINT, HPRD, KEGG, SPIKE, Wang; PMID 36122532, 11893732, 33961781, 36241643, 36413210, 38355798, 7938008, 16189514]; Ncf2 [BioGRID, HINT, HPRD, SPIKE, Wang; PMID 15260500, 35577065, 38355798, 11248021, 11893732, 11917128, 16189514]; Ncf4 [HPRD, Wang; PMID 11893732]

Target: Cybb
Identifier: Q61093
Protein name: NADPH oxidase 2